MapMan bin: Protein homeostasis > protein quality control > ribosome-associated chaperone activities > NAC chaperone heterodimer
Species: Cucumis sativus L.
Database: MapMan bin assignment (PLAZA 5.0)
Identifier: 19.1.2.1
Parent bin: Protein homeostasis > protein quality control > ribosome-associated chaperone activities
Child terms with annotated genes: Protein homeostasis > protein quality control > ribosome-associated chaperone activities > NAC chaperone heterodimer > subunit alpha (1); Protein homeostasis > protein quality control > ribosome-associated chaperone activities > NAC chaperone heterodimer > subunit beta (1)

Protein homeostasis > protein quality control > ribosome-associated chaperone activities > NAC chaperone heterodimer > subunit alpha (1):
- CsaV3_4G029200

Protein homeostasis > protein quality control > ribosome-associated chaperone activities > NAC chaperone heterodimer > subunit beta (1):
CsaV3_1G005140
